Carbon fixation pathways in prokaryotes - Poseidonibacter parvus
KEGG pathway alp00720
Organism: Poseidonibacter parvus (Prokaryotes > Bacteria > Campylobacterota > Poseidonibacter)
Projected from a reference pathway through KEGG orthologs, so not all of it need apply to this organism.
Class: Metabolism > Energy metabolism

[Phosphate acetyltransferase-acetate kinase pathway, acetyl-CoA => acetate (module M00579, complete in this genome)]
1. Acetyl-CoA <=> Acetyl phosphate. Acetyl-CoA + Orthophosphate <=> CoA + Acetyl phosphate (R00230, EC 2.3.1.8). Catalysed by phosphate acetyltransferase: LPB137_03280.
2. Acetyl phosphate <=> Acetate. ATP + Acetate <=> ADP + Acetyl phosphate (R00315, EC 2.7.2.1). Catalysed by acetate kinase: LPB137_03275.

[Reductive citrate cycle (Arnon-Buchanan cycle) (module M00173, partly present)]
1. Acetyl-CoA => Pyruvate. 2 Reduced ferredoxin + Acetyl-CoA + CO2 + 2 H+ <=> 2 Oxidized ferredoxin + Pyruvate + CoA (R01196, EC 1.2.7.1, 1.2.7.11). Catalysed by pyruvate ferredoxin oxidoreductase alpha subunit: LPB137_01015; pyruvate ferredoxin oxidoreductase beta subunit: LPB137_01010; pyruvate ferredoxin oxidoreductase delta subunit: porD (LPB137_01020); 2-oxoglutarate/2-oxoacid ferredoxin oxidoreductase subunit alpha: LPB137_09550; 2-oxoglutarate/2-oxoacid ferredoxin oxidoreductase subunit beta: LPB137_09555. Alternatively: Pyruvate + CoA + Oxidized flavodoxin <=> Acetyl-CoA + CO2 + Reduced flavodoxin (R10866, EC 1.2.8.1). Catalysed by pyruvate synthase (flavodoxin) subunit D: porD.
2. Pyruvate => Phosphoenolpyruvate. Reaction R00199 or R00206. No gene is listed for this step.
3. Phosphoenolpyruvate => Oxaloacetate. Reaction R00345. No gene is listed for this step.
  Alternative to steps 2-3: Pyruvate => Oxaloacetate. ATP + Pyruvate + HCO3- <=> ADP + Orthophosphate + Oxaloacetate (R00344, EC 6.4.1.1). Catalysed by pyruvate carboxylase subunit B: LPB137_07315.
4. Oxaloacetate => (S)-Malate. (S)-Malate + NAD+ <=> Oxaloacetate + NADH + H+ (R00342, EC 1.1.1.37). Catalysed by malate dehydrogenase: LPB137_03920.
5. (S)-Malate <=> Fumarate. (S)-Malate <=> Fumarate + H2O (R01082, EC 4.2.1.2). Catalysed by fumarate hydratase, class I: LPB137_11175.
6. Fumarate <=> Succinate. Quinone + Succinate <=> Hydroquinone + Fumarate (R02164, EC 1.3.5.1). Catalysed by succinate dehydrogenase flavoprotein subunit: LPB137_12020; succinate dehydrogenase flavoprotein subunit: LPB137_00325; succinate dehydrogenase iron-sulfur subunit: frdB (LPB137_12025); succinate dehydrogenase subunit C: LPB137_12015.
7. Succinate => Succinyl-CoA. Reaction R00405. No gene is listed for this step.
8. Succinyl-CoA => 2-Oxoglutarate. 2 Reduced ferredoxin + Succinyl-CoA + CO2 + 2 H+ <=> 2 Oxidized ferredoxin + 2-Oxoglutarate + CoA (R01197, EC 1.2.7.11, 1.2.7.3). Catalysed by 2-oxoglutarate/2-oxoacid ferredoxin oxidoreductase subunit alpha: LPB137_09550; 2-oxoglutarate/2-oxoacid ferredoxin oxidoreductase subunit beta: LPB137_09555; 2-oxoglutarate ferredoxin oxidoreductase subunit delta: oorD (LPB137_09545); 2-oxoglutarate ferredoxin oxidoreductase subunit gamma: oorC (LPB137_09560).
9. 2-Oxoglutarate => Isocitrate. Isocitrate + NADP+ <=> 2-Oxoglutarate + CO2 + NADPH + H+ (R00267, EC 1.1.1.42). Catalysed by isocitrate dehydrogenase: LPB137_08645.
10. Isocitrate => cis-Aconitate. Isocitrate <=> cis-Aconitate + H2O (R01900, EC 4.2.1.3). Catalysed by aconitate hydratase: LPB137_08925; aconitate hydratase 2 / 2-methylisocitrate dehydratase: LPB137_06210.
11. cis-Aconitate => Citrate. Citrate <=> cis-Aconitate + H2O (R01325, EC 4.2.1.3). Catalysed by aconitate hydratase: LPB137_08925; aconitate hydratase 2 / 2-methylisocitrate dehydratase: LPB137_06210.
12. Citrate => (3S)-Citryl-CoA. Reaction R01322. No gene is listed for this step.
13. (3S)-Citryl-CoA => Oxaloacetate + Acetyl-CoA. Reaction R00354. No gene is listed for this step.

[Further reactions]
  Acetyl-CoA => Malonyl-CoA. ATP + Acetyl-CoA + HCO3- <=> ADP + Orthophosphate + Malonyl-CoA (R00742, EC 6.4.1.2). Catalysed by acetyl-CoA carboxylase, biotin carboxylase subunit: LPB137_00280; acetyl-CoA carboxylase carboxyl transferase subunit alpha: LPB137_01975; acetyl-CoA carboxylase carboxyl transferase subunit beta: LPB137_03110; acetyl-CoA carboxylase biotin carboxyl carrier protein: LPB137_00275.
  L-erythro-3-Methylmalyl-CoA => 2-Methylfumaryl-CoA. L-erythro-3-Methylmalyl-CoA <=> 2-Methylfumaryl-CoA + H2O (R05076, EC 4.2.1.148). Catalysed by 2-methylfumaryl-CoA hydratase: LPB137_11165.
  Acetate => Acetyl-CoA. ATP + Acetate + CoA <=> AMP + Diphosphate + Acetyl-CoA (R00235, EC 6.2.1.1). Catalysed by acetyl-CoA synthetase: LPB137_11160.

[Modules complete in this genome]
  Phosphate acetyltransferase-acetate kinase pathway, acetyl-CoA => acetate (M00579)
